# Bacterial secretion system - Haloarcula sp. JP-L23
KEGG pathway halj03070
Organism: Haloarcula sp. JP-L23 (Prokaryotes > Archaea > Methanobacteriota > Haloarcula)
The steps and any description are KEGG's general ones. This genome's genes are matched to them by orthology.
Class: Environmental Information Processing > Membrane transport

[Genes]
  G9465_00510: preprotein translocase subunit SecD [K03072]
  G9465_00515: protein translocase subunit SecF [K03074]
  secY (G9465_15515): preprotein translocase subunit SecY [K03076]
  ftsY (G9465_00910): signal recognition particle-docking protein FtsY [K03110]
  ffh (G9465_00875): signal recognition particle protein [K03106; EC 3.6.5.4]
  G9465_10155: twin-arginine translocase TatA/TatE family subunit [K03116]
  G9465_24445: hypothetical protein [K03116]
  G9465_02190: preprotein translocase subunit TatC [K03118]
  G9465_02195: preprotein translocase subunit TatC [K03118]
